AGORA2 Paraclostridium bifermentans MGYG HGUT 00024: Glutamate metabolism
Organism: Paraclostridium bifermentans MGYG HGUT 00024
7 reactions and 12 genes.
Reactions are grouped by the subsystem they have in other AGORA2 strains.

reaction | equation | compartment | EC | gene rule | PMID
GLUR: glutamate racemase | D-Glutamate <=> L-glutamate | cytoplasm | 5.1.1.3 | Paraclostridium_bifermentans_MGYG_HGUT_00024__.RAST.CDS.2969 | -
GLNS: Glutamine Synthetase | ATP + L-glutamate + Ammonium => ADP + L-glutamine + H+ + phosphate | cytoplasm | 6.3.1.2 | Paraclostridium_bifermentans_MGYG_HGUT_00024__.RAST.CDS.401 | -
GLUN: glutaminase | L-glutamine + H2O => L-glutamate + Ammonium | cytoplasm | 1.4.1.13, 1.4.7.1, 3.5.1.2, 3.5.1.38, 4.3.3.6, 6.3.4.2, 6.3.5.2, 6.3.5.4, 6.3.5.5 | Paraclostridium_bifermentans_MGYG_HGUT_00024__.RAST.CDS.1044 or Paraclostridium_bifermentans_MGYG_HGUT_00024__.RAST.CDS.2227 | -
GLUDC: Glutamate Decarboxylase | L-glutamate + H+ => 4-Aminobutanoate + CO2 | cytoplasm | 4.1.1.15 | Paraclostridium_bifermentans_MGYG_HGUT_00024__.RAST.CDS.3042 or Paraclostridium_bifermentans_MGYG_HGUT_00024__.RAST.CDS.3044 or Paraclostridium_bifermentans_MGYG_HGUT_00024__.RAST.CDS.3046 | -
GLUDxi: glutamate dehydrogenase (NAD) | L-glutamate + H2O + NAD+ => 2-Oxoglutarate + H+ + NADH + Ammonium | cytoplasm | 1.4.1.4 | Paraclostridium_bifermentans_MGYG_HGUT_00024__.RAST.CDS.2397 or Paraclostridium_bifermentans_MGYG_HGUT_00024__.RAST.CDS.2767 | -
GLUOX: L-Glutamate:NADP+ oxidoreductase (transaminating) | 2 L-glutamate + NADP+ <=> 2-Oxoglutarate + L-glutamine + H+ + NADPH | cytoplasm | 1.4.1.13 | Paraclostridium_bifermentans_MGYG_HGUT_00024__.RAST.CDS.675 and (Paraclostridium_bifermentans_MGYG_HGUT_00024__.RAST.CDS.2487 or Paraclostridium_bifermentans_MGYG_HGUT_00024__.RAST.CDS.389) | -
P5CD: 1-pyrroline-5-carboxylate dehydrogenase | 1-Pyrroline-5-carboxylate + 2 H2O + NAD+ => L-glutamate + H+ + NADH | cytoplasm | 1.5.1.12 | - | -

Genes: Paraclostridium_bifermentans_MGYG_HGUT_00024__.RAST.CDS.401, Paraclostridium_bifermentans_MGYG_HGUT_00024__.RAST.CDS.3042, Paraclostridium_bifermentans_MGYG_HGUT_00024__.RAST.CDS.3044, Paraclostridium_bifermentans_MGYG_HGUT_00024__.RAST.CDS.3046, Paraclostridium_bifermentans_MGYG_HGUT_00024__.RAST.CDS.2397, Paraclostridium_bifermentans_MGYG_HGUT_00024__.RAST.CDS.2767, Paraclostridium_bifermentans_MGYG_HGUT_00024__.RAST.CDS.1044, Paraclostridium_bifermentans_MGYG_HGUT_00024__.RAST.CDS.2227, Paraclostridium_bifermentans_MGYG_HGUT_00024__.RAST.CDS.675, Paraclostridium_bifermentans_MGYG_HGUT_00024__.RAST.CDS.2487, Paraclostridium_bifermentans_MGYG_HGUT_00024__.RAST.CDS.389, Paraclostridium_bifermentans_MGYG_HGUT_00024__.RAST.CDS.2969